Pathway: Porphyrin metabolism - Rhodospirillum centenum
KEGG pathway rce00860
Organism: Rhodospirillum centenum (Prokaryotes > Bacteria > Alphaproteobacteria > Rhodospirillum)
Projected from a reference pathway through KEGG orthologs, so not all of it need apply to this organism.
Class: Metabolism > Metabolism of cofactors and vitamins

Cobalamin biosynthesis, cobyrinate a,c-diamide => cobalamin (module M00122, complete in this genome)
(1) Cob(II)yrinate a,c diamide => Adenosyl cobyrinate a,c diamide. 2 ATP + 2 Cob(II)yrinate a,c diamide + [Reduced NADPH---hemoprotein reductase] <=> 2 Triphosphate + 2 Adenosyl cobyrinate a,c diamide + [Oxidized NADPH---hemoprotein reductase] (R12184, EC 2.5.1.17). Catalysed by cob(I)alamin adenosyltransferase: RC1_0324, RC1_4111.
(2) Adenosyl cobyrinate a,c diamide => Adenosyl cobyrinate hexaamide. Adenosyl cobyrinate a,c diamide + 4 L-Glutamine + 4 ATP + 4 H2O <=> Adenosyl cobyrinate hexaamide + 4 L-Glutamate + 4 Orthophosphate + 4 ADP (R05225, EC 6.3.5.10). Catalysed by adenosylcobyric acid synthase: cobQ (RC1_0321).
(3) Adenosyl cobyrinate hexaamide => Adenosyl cobinamide. ATP + Adenosyl cobyrinate hexaamide + (R)-1-Aminopropan-2-ol <=> ADP + Orthophosphate + Adenosyl cobinamide (R07302, EC 6.3.1.10). Catalysed by cobalamin biosynthesis protein CobC: cobC (RC1_3874); adenosylcobinamide-phosphate synthase: cobD (RC1_2367), cobD (RC1_0322).
(4) Adenosyl cobinamide => Adenosyl cobinamide phosphate. Adenosyl cobinamide + ATP <=> Adenosyl cobinamide phosphate + ADP (R05221, EC 2.7.1.156). Catalysed by adenosylcobinamide kinase / adenosylcobinamide-phosphate guanylyltransferase: cobU (RC1_0323). Alternatively: Adenosyl cobinamide + GTP <=> Adenosyl cobinamide phosphate + GDP (R06558, EC 2.7.1.156). Catalysed by adenosylcobinamide kinase / adenosylcobinamide-phosphate guanylyltransferase: cobU.
* Alternative to steps 3-4: Adenosyl cobyrinate hexaamide => Adenosyl cobinamide phosphate. Adenosyl cobyrinate hexaamide + D-1-Aminopropan-2-ol O-phosphate + ATP <=> Adenosyl cobinamide phosphate + ADP + Orthophosphate (R06529, EC 6.3.1.10). Catalysed by cobalamin biosynthesis protein CobC: cobC; adenosylcobinamide-phosphate synthase: cobD.
(5) Adenosyl cobinamide phosphate => Adenosine-GDP-cobinamide. Adenosyl cobinamide phosphate + GTP <=> Adenosine-GDP-cobinamide + Diphosphate (R05222, EC 2.7.7.62). Catalysed by adenosylcobinamide kinase / adenosylcobinamide-phosphate guanylyltransferase: cobU.
(6) New starting compound: Dimethylbenzimidazole => N1-(5-Phospho-alpha-D-ribosyl)-5,6-dimethylbenzimidazole. Nicotinate D-ribonucleotide + Dimethylbenzimidazole <=> Nicotinate + N1-(5-Phospho-alpha-D-ribosyl)-5,6-dimethylbenzimidazole + H+ (R04148, EC 2.4.2.21). Catalysed by nicotinate-nucleotide--dimethylbenzimidazole phosphoribosyltransferase: cobT (RC1_2371).
(7) N1-(5-Phospho-alpha-D-ribosyl)-5,6-dimethylbenzimidazole => alpha-Ribazole. N1-(5-Phospho-alpha-D-ribosyl)-5,6-dimethylbenzimidazole + H2O <=> alpha-Ribazole + Orthophosphate (R04594, EC 3.1.3.73). Catalysed by alpha-ribazole phosphatase: RC1_2369.
(8) Adenosine-GDP-cobinamide + alpha-Ribazole => Cobamide coenzyme. Cobamide coenzyme + GMP <=> Adenosine-GDP-cobinamide + alpha-Ribazole (R05223, EC 2.7.8.26). Catalysed by adenosylcobinamide-GDP ribazoletransferase: cobS (RC1_2370).

Heme biosynthesis, plants and bacteria, glutamate => heme (module M00121, partly present)
(1) L-Glutamate => L-Glutamyl-tRNA(Glu). tRNA(Glu) + L-Glutamate + ATP <=> L-Glutamyl-tRNA(Glu) + Diphosphate + AMP (R05578, EC 6.1.1.17). Catalysed by glutamyl-tRNA synthetase: gltX (RC1_0975), gltX (RC1_1191).
(2) L-Glutamyl-tRNA(Glu) => (S)-4-Amino-5-oxopentanoate. Reaction R04109. No gene is listed for this step.
(3) (S)-4-Amino-5-oxopentanoate => 5-Aminolevulinate. Reaction R02272. No gene is listed for this step.
(4) 5-Aminolevulinate => Porphobilinogen. 2 5-Aminolevulinate <=> Porphobilinogen + 2 H2O (R00036, EC 4.2.1.24). Catalysed by porphobilinogen synthase: hemB (RC1_1353).
(5) Porphobilinogen => Hydroxymethylbilane. 4 Porphobilinogen + H2O <=> Hydroxymethylbilane + 4 Ammonia (R00084, EC 2.5.1.61). Catalysed by hydroxymethylbilane synthase: hemC (RC1_2363).
(6) Hydroxymethylbilane => Uroporphyrinogen III. Hydroxymethylbilane <=> Uroporphyrinogen III + H2O (R03165, EC 4.2.1.75). Catalysed by uroporphyrinogen-III synthase: hemD (RC1_2364).
(7) Uroporphyrinogen III => Coproporphyrinogen III. Uroporphyrinogen III <=> Coproporphyrinogen III + 4 CO2 (R03197, EC 4.1.1.37). Catalysed by uroporphyrinogen decarboxylase: hemE (RC1_2798).
(8) Coproporphyrinogen III => Protoporphyrinogen IX. Coproporphyrinogen III + Oxygen <=> Protoporphyrinogen IX + 2 CO2 + 2 H2O (R03220, EC 1.3.3.3). Catalysed by coproporphyrinogen III oxidase: hemF (RC1_3420). Alternatively: Coproporphyrinogen III + 2 S-Adenosyl-L-methionine <=> Protoporphyrinogen IX + 2 CO2 + 2 L-Methionine + 2 5'-Deoxyadenosine (R06895, EC 1.3.98.3). Catalysed by oxygen-independent coproporphyrinogen III oxidase: hemN (RC1_3176).
(9) Protoporphyrinogen IX => Protoporphyrin. Protoporphyrinogen IX + 3 Acceptor <=> Protoporphyrin + 3 Reduced acceptor (R12605, EC 1.3.99.-). Catalysed by protoporphyrinogen IX oxidase: RC1_2796.
(10) Protoporphyrin => Heme. Protoporphyrin + Fe2+ <=> Heme + 2 H+ (R00310, EC 4.98.1.1). Catalysed by protoporphyrin/coproporphyrin ferrochelatase: hemH (RC1_2797), hemH (RC1_3547).

Siroheme biosynthesis, glutamyl-tRNA => siroheme (module M00846, partly present)
(1) L-Glutamyl-tRNA(Glu) => (S)-4-Amino-5-oxopentanoate. Reaction R04109. No gene is listed for this step.
(2) (S)-4-Amino-5-oxopentanoate => 5-Aminolevulinate. Reaction R02272. No gene is listed for this step.
(3) 5-Aminolevulinate => Porphobilinogen. Reaction R00036 (hemB), as in step 4 of module M00121.
(4) Porphobilinogen => Hydroxymethylbilane. Reaction R00084 (hemC), as in step 5 of module M00121.
(5) Hydroxymethylbilane => Uroporphyrinogen III. Reaction R03165 (hemD), as in step 6 of module M00121.
(6) Uroporphyrinogen III => Precorrin 2. 2 S-Adenosyl-L-methionine + Uroporphyrinogen III <=> 2 S-Adenosyl-L-homocysteine + Precorrin 2 (R03194, EC 2.1.1.107). Catalysed by uroporphyrin-III C-methyltransferase / precorrin-2 dehydrogenase / sirohydrochlorin ferrochelatase: cysG (RC1_2177).
(7) Precorrin 2 => Sirohydrochlorin. Precorrin 2 + NAD+ <=> Sirohydrochlorin + NADH + H+ (R03947, EC 1.3.1.76). Catalysed by uroporphyrin-III C-methyltransferase / precorrin-2 dehydrogenase / sirohydrochlorin ferrochelatase: cysG.
(8) Sirohydrochlorin => Siroheme. Siroheme + 2 H+ <=> Fe2+ + Sirohydrochlorin (R02864, EC 4.99.1.4). Catalysed by uroporphyrin-III C-methyltransferase / precorrin-2 dehydrogenase / sirohydrochlorin ferrochelatase: cysG.

Further reactions
* Hydrogenobyrinate a,c diamide => Cob(II)yrinate a,c diamide. Hydrogenobyrinate a,c diamide + Cobalt ion + ATP + H2O <=> Cob(II)yrinate a,c diamide + Orthophosphate + ADP + H+ (R05227, EC 6.6.1.2). Catalysed by cobaltochelatase CobS: RC1_3077; cobaltochelatase CobT: RC1_3074.
* Coproporphyrin III => Fe-coproporphyrin III. Fe-coproporphyrin III + 2 H+ <=> Coproporphyrin III + Fe2+ (R11329, EC 4.99.1.9). Catalysed by protoporphyrin/coproporphyrin ferrochelatase: hemH.
* Glycine => 5-Aminolevulinate. Succinyl-CoA + Glycine <=> 5-Aminolevulinate + CoA + CO2 (R00830, EC 2.3.1.37). Catalysed by 5-aminolevulinate synthase: hemA (RC1_2103), hemA (RC1_0996).
* Cob(I)yrinate a,c diamide => Adenosyl cobyrinate a,c diamide. Cob(I)yrinate a,c diamide + ATP <=> Adenosyl cobyrinate a,c diamide + Triphosphate (R05220, EC 2.5.1.17). Catalysed by cob(I)alamin adenosyltransferase: RC1_0324, RC1_4111.
* Uroporphyrinogen I => Coproporphyrinogen I. Uroporphyrinogen I <=> Coproporphyrinogen I + 4 CO2 (R04972, EC 4.1.1.37). Catalysed by uroporphyrinogen decarboxylase: hemE.
* Protoporphyrin => Magnesium protoporphyrin. ATP + Protoporphyrin + Magnesium cation + H2O <=> ADP + Orthophosphate + Magnesium protoporphyrin + 2 H+ (R03877, EC 6.6.1.1). Catalysed by magnesium chelatase subunit H: bchH (RC1_2113); magnesium chelatase subunit D: bchD (RC1_2082); magnesium chelatase subunit I: bchI (RC1_2081).
* Magnesium protoporphyrin => Magnesium protoporphyrin monomethyl ester. S-Adenosyl-L-methionine + Magnesium protoporphyrin <=> S-Adenosyl-L-homocysteine + Magnesium protoporphyrin monomethyl ester (R04237, EC 2.1.1.11). Catalysed by magnesium-protoporphyrin O-methyltransferase: bchM (RC1_2111).
* Magnesium protoporphyrin monomethyl ester => 13(1)-Hydroxy-magnesium-protoporphyrin IX 13-monomethyl ester. Magnesium protoporphyrin monomethyl ester + NADPH + H+ + Oxygen <=> 13(1)-Hydroxy-magnesium-protoporphyrin IX 13-monomethyl ester + NADP+ + H2O (R06265, EC 1.14.13.81). Catalysed by magnesium-protoporphyrin IX monomethyl ester (oxidative) cyclase: acsF (RC1_2105).
* 13(1)-Hydroxy-magnesium-protoporphyrin IX 13-monomethyl ester => 13(1)-Oxo-magnesium-protoporphyrin IX 13-monomethyl ester. 13(1)-Hydroxy-magnesium-protoporphyrin IX 13-monomethyl ester + NADPH + H+ + Oxygen <=> 13(1)-Oxo-magnesium-protoporphyrin IX 13-monomethyl ester + NADP+ + 2 H2O (R06266, EC 1.14.13.81). Catalysed by magnesium-protoporphyrin IX monomethyl ester (oxidative) cyclase: acsF.
* 13(1)-Oxo-magnesium-protoporphyrin IX 13-monomethyl ester => Divinylprotochlorophyllide. 13(1)-Oxo-magnesium-protoporphyrin IX 13-monomethyl ester + NADPH + H+ + Oxygen <=> Divinylprotochlorophyllide + NADP+ + 2 H2O (R06267, EC 1.14.13.81). Catalysed by magnesium-protoporphyrin IX monomethyl ester (oxidative) cyclase: acsF.
* Divinylprotochlorophyllide => Protochlorophyllide. Divinylprotochlorophyllide + 2 H+ <=> Protochlorophyllide (R06271). Catalysed by divinyl protochlorophyllide a 8-vinyl-reductase: bchJ (RC1_0282).
* Chlorophyllide => Chlorophyll a. Chlorophyllide + Phytyl diphosphate <=> Chlorophyll a + Diphosphate (R06284, EC 2.5.1.62). Catalysed by chlorophyll/bacteriochlorophyll a synthase: bchG (RC1_2078).
* Chlorophyllide => 3-Vinylbacteriochlorophyllide a. Chlorophyllide + 2 Reduced ferredoxin + ATP + H2O + 2 H+ <=> 3-Vinylbacteriochlorophyllide a + 2 Oxidized ferredoxin + ADP + Orthophosphate (R09053, EC 1.3.7.15). Catalysed by 3,8-divinyl chlorophyllide a/chlorophyllide a reductase subunit X: bchX (RC1_2094); 3,8-divinyl chlorophyllide a/chlorophyllide a reductase subunit Y: bchY (RC1_2095); 3,8-divinyl chlorophyllide a/chlorophyllide a reductase subunit Z: bchZ (RC1_2096).
* 3-Vinylbacteriochlorophyllide a => 3-Hydroxyethylbacteriochlorophyllide a. 3-Vinylbacteriochlorophyllide a + H2O <=> 3-Hydroxyethylbacteriochlorophyllide a (R09054, EC 4.2.1.165). Catalysed by 3-vinyl bacteriochlorophyllide hydratase: bchF (RC1_2116).
* 3-Hydroxyethylbacteriochlorophyllide a => Bacteriochlorophyllide a. 3-Hydroxyethylbacteriochlorophyllide a + NAD+ <=> Bacteriochlorophyllide a + NADH + H+ (R09055, EC 1.1.1.396). Catalysed by bacteriochlorophyllide a dehydrogenase: bchC (RC1_2093).
* Bacteriochlorophyllide b => Geranylgeranyl bacteriochlorophyllide b. Bacteriochlorophyllide b + Geranylgeranyl diphosphate <=> Geranylgeranyl bacteriochlorophyllide b + Diphosphate (R11517, EC 2.5.1.133). Catalysed by chlorophyll/bacteriochlorophyll a synthase: bchG.
* Geranylgeranyl bacteriochlorophyllide b => Bacteriochlorophyll b. Geranylgeranyl bacteriochlorophyllide b + 3 NADPH + 3 H+ <=> Bacteriochlorophyll b + 3 NADP+ (R11518, EC 1.3.1.111). Catalysed by geranylgeranyl diphosphate/geranylgeranyl-bacteriochlorophyllide a reductase: bchP (RC1_2080).
* Bacteriochlorophyllide a => Geranylgeranyl bacteriochlorophyllide a. Geranylgeranyl diphosphate + Bacteriochlorophyllide a <=> Geranylgeranyl bacteriochlorophyllide a + Diphosphate (R11514, EC 2.5.1.133). Catalysed by chlorophyll/bacteriochlorophyll a synthase: bchG.
* Geranylgeranyl bacteriochlorophyllide a => Bacteriochlorophyll a. Bacteriochlorophyll a + 3 NADP+ <=> Geranylgeranyl bacteriochlorophyllide a + 3 NADPH + 3 H+ (R11226, EC 1.3.1.111). Catalysed by geranylgeranyl diphosphate/geranylgeranyl-bacteriochlorophyllide a reductase: bchP.
* Chlorophyllide => 3-Hydroxyethylchlorophyllide a. Chlorophyllide + H2O <=> 3-Hydroxyethylchlorophyllide a (R09059, EC 4.2.1.165). Catalysed by 3-vinyl bacteriochlorophyllide hydratase: bchF.
* 3-Hydroxyethylchlorophyllide a => 3-Hydroxyethylbacteriochlorophyllide a. 3-Hydroxyethylchlorophyllide a + 2 Reduced ferredoxin + ATP + H2O + 2 H+ <=> 3-Hydroxyethylbacteriochlorophyllide a + 2 Oxidized ferredoxin + ADP + Orthophosphate (R09060, EC 1.3.7.15). Catalysed by 3,8-divinyl chlorophyllide a/chlorophyllide a reductase subunit X: bchX; 3,8-divinyl chlorophyllide a/chlorophyllide a reductase subunit Y: bchY; 3,8-divinyl chlorophyllide a/chlorophyllide a reductase subunit Z: bchZ.
* Chlorophyllide b => Chlorophyll b. Chlorophyllide b + Phytyl diphosphate <=> Chlorophyll b + Diphosphate (R09067, EC 2.5.1.62). Catalysed by chlorophyll/bacteriochlorophyll a synthase: bchG.
* Protochlorophyllide => Chlorophyllide. Chlorophyllide + Oxidized ferredoxin + 2 ADP + 2 Orthophosphate <=> Protochlorophyllide + Reduced ferredoxin + 2 ATP + 2 H2O (R06282, EC 1.3.7.7). Catalysed by light-independent protochlorophyllide reductase subunit L: bchL (RC1_2112); light-independent protochlorophyllide reductase subunit N: bchN (RC1_2115); light-independent protochlorophyllide reductase subunit B: bchB (RC1_2114).
* 13(1)-Oxo-magnesium-protoporphyrin IX 13-monomethyl ester => Divinylprotochlorophyllide. 13(1)-Oxo-magnesium-protoporphyrin IX 13-monomethyl ester + S-Adenosyl-L-methionine <=> Divinylprotochlorophyllide + 5'-Deoxyadenosine + L-Methionine (R06270, EC 1.21.98.3). Catalysed by anaerobic magnesium-protoporphyrin IX monomethyl ester cyclase: bchE (RC1_0283).
* 13(1)-Hydroxy-magnesium-protoporphyrin IX 13-monomethyl ester => 13(1)-Oxo-magnesium-protoporphyrin IX 13-monomethyl ester. 13(1)-Hydroxy-magnesium-protoporphyrin IX 13-monomethyl ester + S-Adenosyl-L-methionine <=> 13(1)-Oxo-magnesium-protoporphyrin IX 13-monomethyl ester + 5'-Deoxyadenosine + L-Methionine (R06269, EC 1.21.98.3). Catalysed by anaerobic magnesium-protoporphyrin IX monomethyl ester cyclase: bchE.
* Magnesium protoporphyrin monomethyl ester => 13(1)-Hydroxy-magnesium-protoporphyrin IX 13-monomethyl ester. Magnesium protoporphyrin monomethyl ester + S-Adenosyl-L-methionine + H2O <=> 13(1)-Hydroxy-magnesium-protoporphyrin IX 13-monomethyl ester + 5'-Deoxyadenosine + L-Methionine (R06268, EC 1.21.98.3). Catalysed by anaerobic magnesium-protoporphyrin IX monomethyl ester cyclase: bchE.
* Fe2+ => Fe3+. Oxygen + 4 Fe2+ + 4 H+ <=> 4 Fe3+ + 2 H2O (R00078, EC 1.16.3.1). Catalysed by bacterioferritin: bfr (RC1_3428).
* Heme => Heme O. Heme + H2O + trans,trans-Farnesyl diphosphate <=> Heme O + Diphosphate (R07411, EC 2.5.1.141). Catalysed by heme o synthase: ctaB (RC1_3632).
* Heme O => Heme A. Heme O + H2O + 2 Acceptor <=> Heme A + 2 Reduced acceptor (R07412, EC 1.17.99.9). Catalysed by heme a synthase: RC1_2704.
* Heme => Biliverdin-IX-delta + Fe2+. Heme + 3 Reduced acceptor + 3 Oxygen <=> Biliverdin-IX-delta + CO + Fe2+ + 3 Acceptor + 3 H2O (R11816, EC 1.14.99.58). Catalysed by heme oxygenase (biliverdin-IX-beta and delta-forming): RC1_2824.
* Heme => Biliverdin-IX-beta + Fe2+. Heme + 3 Reduced acceptor + 3 Oxygen <=> Biliverdin-IX-beta + CO + Fe2+ + 3 Acceptor + 3 H2O (R11817, EC 1.14.99.58). Catalysed by heme oxygenase (biliverdin-IX-beta and delta-forming): RC1_2824.
* Cob(I)alamin => Cobamide coenzyme. ATP + Cob(I)alamin <=> Triphosphate + Cobamide coenzyme (R01492, EC 2.5.1.17). Catalysed by cob(I)alamin adenosyltransferase: RC1_0324, RC1_4111.
* Cobinamide => Adenosyl cobinamide. ATP + Cobinamide <=> Triphosphate + Adenosyl cobinamide (R07268, EC 2.5.1.17). Catalysed by cob(I)alamin adenosyltransferase: RC1_0324, RC1_4111.

Modules complete in this genome
* Cobalamin biosynthesis, cobyrinate a,c-diamide => cobalamin (M00122)
